Organism: Zea mays CML52
Source: MaizeGDB_E2P2_CML52 E2P2 pathway table (computationally predicted pathway/genome database)

Steps:
1. a homogalacturonan + UDP-α-D-xylose => a xylogalacturonan + UDP + H+ (EC 2.4.2.41)
   enzyme: xylogalacturonan beta-1,3-xylosyltransferase, encoded by Zm00019ab000980, Zm00019ab015730, Zm00019ab040390, Zm00019ab054010, Zm00019ab074080, Zm00019ab082010, Zm00019ab129450, Zm00019ab135370, Zm00019ab135400, Zm00019ab135420, Zm00019ab135800, Zm00019ab139470, Zm00019ab141670, Zm00019ab149490, Zm00019ab153910, Zm00019ab196620, Zm00019ab204200, Zm00019ab224440, Zm00019ab237530, Zm00019ab282870, Zm00019ab282880, Zm00019ab290010, Zm00019ab312770, Zm00019ab322180, Zm00019ab330270, Zm00019ab351430, Zm00019ab351480, Zm00019ab362420, Zm00019ab381850, Zm00019ab390560, Zm00019ab391810, Zm00019ab419600, Zm00019ab443730

Genes (33): Zm00019ab000980, Zm00019ab015730, Zm00019ab040390, Zm00019ab054010, Zm00019ab074080, Zm00019ab082010, Zm00019ab129450, Zm00019ab135370, Zm00019ab135400, Zm00019ab135420, Zm00019ab135800, Zm00019ab139470, Zm00019ab141670, Zm00019ab149490, Zm00019ab153910, Zm00019ab196620, Zm00019ab204200, Zm00019ab224440, Zm00019ab237530, Zm00019ab282870, Zm00019ab282880, Zm00019ab290010, Zm00019ab312770, Zm00019ab322180, Zm00019ab330270, Zm00019ab351430, Zm00019ab351480, Zm00019ab362420, Zm00019ab381850, Zm00019ab390560, Zm00019ab391810, Zm00019ab419600, Zm00019ab443730

The pathway described above is: xylogalacturonan biosynthesis

Identifier: PWY-5980
Pathway class: Primary Cell Wall; Polysaccharide Biosynthesis
Evidence in the reference record: computational

Summary (from the reference record of this pathway):
Pectin is one of the major components of the primary cell wall of plants composed of four structurally distinct poly saccharides namely homogalacturonan (HG), rhamnogalcturonan I (RG-I), rhamnogalacturonan II (RG-II) and Xylogalacturonan (XGA). Although all the four components appear to be present in all cells but their relative abundance and structural details differ between cell types and species [PMID 17827695]. Golgi vesicles are the site of pectin biosynthesis and its structural complexity indicates that a large number of enzymes must be involved in the process. Glycosyltransferases (GT) and decorating enzymes such as methyltransferases, acetyltransferases and feruloyltransferases are involved in the biosynthetic process. Evidence indicate a role for pectin in plant growth, development, morphogenesis, defense, cell adhesion, wall structure, signaling, cell expansion, wall porosity, binding of ions, growth factors and enzymes, pollen tube growth, seed hydration, leaf abscission, and fruit development [PMID 15377216][PMID 11554482]. Pectin is also used in the food and cosmetic industries. Pectin has been shown to have several positive effects on human health [PMID 17513886]. Xylogalacturonan Xylogalacturonan (XGA) is a substituted homogalacturonan (HG). In XGA, the α-1,4-linked galacturonic acid backbone is substituted at O-3 with a β linked xylose. Occasionally the xylose is further substituted at O-4 with an additional β linked xylose. The HG backbone is partially methylesterified at the C-6 carboxyl, may be O-acetylated at O-2 or O-3. Although XGA has been reported to be abundant in reproductive tissues of many plants recently also been shown to be present in vegetative tissues of Arabidopsis [PMID 17336350].
